# Ascorbate and aldarate metabolism - Candidatus Phaeomarinibacter ectocarpi
KEGG pathway pect00053
Organism: Candidatus Phaeomarinibacter ectocarpi (Prokaryotes > Bacteria > Alphaproteobacteria > Phaeomarinibacter)
Projected from a reference pathway through KEGG orthologs, so not all of it need apply to this organism.
Only part of this genome's gene assignments is listed here.
Class: Metabolism > Carbohydrate metabolism

UDP-GlcA/GalA biosynthesis, UDP-Glc => UDP-GlcA => UDP-GalA (module M00999, complete in this genome):
1. UDP-glucose => UDP-glucuronate. UDP-glucose + H2O + 2 NAD+ <=> UDP-glucuronate + 2 NADH + 2 H+ (R00286, EC 1.1.1.22). Catalysed by UDPglucose 6-dehydrogenase: BN1012_Phect1098, BN1012_Phect834.
2. UDP-glucuronate <=> UDP-D-galacturonate (R01385, EC 5.1.3.6). Catalysed by UDP-glucuronate 4-epimerase: BN1012_Phect1083.

Further reactions:
  L-Gulonate <=> L-Gulono-1,4-lactone. L-Gulono-1,4-lactone + H2O <=> L-Gulonate (R02933, EC 3.1.1.17). Catalysed by gluconolactonase: BN1012_Phect436.
  D-Glucuronolactone <=> D-Glucarate. D-Glucuronolactone + NAD+ + 2 H2O <=> D-Glucarate + NADH + H+ (R02957, EC 1.2.1.3). Catalysed by aldehyde dehydrogenase (NAD+): BN1012_Phect2038.
  2,5-Dioxopentanoate <=> 2-Oxoglutarate. 2,5-Dioxopentanoate + NADP+ + H2O <=> 2-Oxoglutarate + NADPH + H+ (R00264, EC 1.2.1.3). Catalysed by aldehyde dehydrogenase (NAD+): BN1012_Phect2038.

Modules complete in this genome:
  UDP-GlcA/GalA biosynthesis, UDP-Glc => UDP-GlcA => UDP-GalA (M00999)
